RNA polymerase in Paenarthrobacter aurescens TC1 ATCC BAA-1386

Genome GCF_000014925.1 (Actinomycetota); 7 of 16 orthologous groups present.

- RpoA, DNA-directed RNA polymerase, alpha subunit/40 kD subunit (COG0202): AAUR_RS14550 (WP_011775567.1, 336 aa)
- RpoB, DNA-directed RNA polymerase, beta subunit/140 kD subunit (COG0085): AAUR_RS14745 (WP_043471397.1, 1168 aa)
- RpoC, DNA-directed RNA polymerase, beta' subunit/160 kD subunit (COG0086): AAUR_RS14740 (WP_011775600.1, 1299 aa)
- RpoD, DNA-directed RNA polymerase, sigma subunit (sigma70/sigma32) (COG0568): AAUR_RS08785 (WP_011774465.1, 437 aa)
- RpoE, DNA-directed RNA polymerase specialized sigma subunit, sigma24 family (COG1595): AAUR_RS00110 (WP_043805642.1, 175 aa), AAUR_RS00200 (WP_043469557.1, 189 aa), AAUR_RS01105 (WP_011772992.1, 169 aa), AAUR_RS01305 (WP_011773031.1, 534 aa), AAUR_RS02275 (WP_043805728.1, 204 aa), AAUR_RS03015 (WP_011773360.1, 184 aa), AAUR_RS03785 (WP_143711602.1, 536 aa), AAUR_RS09530 (WP_238324639.1, 522 aa), AAUR_RS13180 (WP_011775301.1, 265 aa), AAUR_RS13560 (WP_011775374.1, 238 aa), AAUR_RS13875 (WP_011775433.1, 207 aa), AAUR_RS17745 (WP_043806351.1, 165 aa), AAUR_RS19305 (WP_014923094.1, 183 aa), AAUR_RS19620 (WP_011776537.1, 199 aa), AAUR_RS24075 (WP_238324630.1, 500 aa)
- RpoZ, DNA-directed RNA polymerase, subunit K/omega (COG1758): AAUR_RS11275 (WP_011774945.1, 86 aa)
- FliA, DNA-directed RNA polymerase specialized sigma subunit (COG1191): AAUR_RS00555 (WP_011772886.1, 258 aa)
Not found in this genome: RpoE (COG3343), RpoEps (COG5503), RpoF (COG1460), RpoN (COG1508), RPB5 (COG2012), RPB7 (COG1095), RPB9 (COG1594), RPB11 (COG1761), RPC10 (COG1996)
